One subsystem of EMBL GEMs Aequorivita sublithincola DSM 14238, a genome-scale metabolic model of Aequorivita sublithincola DSM 14238: 5 reactions and 1 gene.
The model file names no subsystems; reactions are grouped by the subsystem or pathway that their identifiers have in BiGG, VMH, KEGG or MetaCyc, so a group may be only a fragment of its pathway.

- 3-Dehydroshikimate -> H2O + 3,4-Dihydroxybenzoate in the cytosol. Dehydroshikimate dehydratase (EC 4.2.1.118), no gene assigned.
- O2 + 3,4-Dihydroxybenzoate -> 2 H+ + Cis,cis-Butadiene-1,2,4-tricarboxylate in the cytosol. Protocatechuate 3 4 dioxygenase (EC 1.13.11.3), no gene assigned.
- H+ + Cis,cis-Butadiene-1,2,4-tricarboxylate -> 4-Carboxymuconolactone in the cytosol. MUCCY kt (EC 5.5.1.2), no gene assigned.
- H2O + 5-Oxo-4,5-dihydrofuran-2-acetate -> H+ + 3-Oxoadipate in the cytosol. 3-oxoadipate enol-lactone hydrolase (EC 3.1.1.24), encoded by WP_014782270.1.
- Succinyl-CoA + 3-Oxoadipate -> 3-Oxoadipyl-CoA + Succinate in the cytosol. 3-oxoadipate CoA-transferase (EC 2.8.3.6), no gene assigned.

Subsystem: Aromatic Compounds Degradation, B Ketoadipate pathway